miR-138 (seed GCUGGUG)
Canis lupus familiaris, TargetScanHuman 8.0

Members: cfa-miR-138a AGCUGGUGUUGUGAAUCAGGCCG; cfa-miR-138b AGCUGGUGUUGUGAAUCAUGCCGA

Method: default predictions from seed matches in 3' UTRs; a lower score predicts stronger repression; sites lie in this species' sequence aligned to the human 3' UTR, and genes are matched by the human symbol

Cumulative weighted context++ score -0.4 or lower (195):
ADCYAP1R1, ADGRA2, AGO1, AMMECR1, ANK1, ANKRD54, ARHGAP42, ARHGEF3, ARL5B, ARRDC3, ATCAY, ATG4A, BAZ1B, BNIP3L, C10orf118, C15orf38, C6orf47, CAMK2N1, CDK6, CELF5, CHST10, CLCN2, CLIP1, CLK3, CLN5,
CLNS1A, CLVS1, CNOT8, COTL1, CREB3L2, CTDSPL2, CYP3A5, DAPK2, DCP1A, DCUN1D2, DCUN1D4, DENND6A, DESI2, DGKE, DHDDS, DNAJB6, DVL2, EFNB3, EGFR, EN2, EPHA8, ERI1, EZH2, FADS1, FAM169A,
FAM222B, FEM1C, FERMT2, FNDC8, FOSL2, FOXC1, FOXP4, FPGS, GATAD2A, GJB2, GNG2, GPR135, GPRIN3, GTPBP1, H3-3B, HK1, HSPA4L, IGF2BP1, IGLON5, IKBKE, IMPACT, INA, INO80, JAZF1, JMJD1C,
JMJD8, KANK1, KBTBD4, KDELR2, KDM6B, KLF11, KLF12, KLF16, KLHL18, KNTC1, L3MBTL3, LHFPL3, LIN52, LMAN1, LRP5L, LYPLA1, LZTS3, MANEAL, MAP3K11, MBTPS2, MCU, MFAP3, MON2, MYEF2, NDUFAF2,
NEUROD1, NF2, NFIA, NFIB, NFIX, NHERF1, NNAT, NPPC, NSFL1C, NSMF, PARP8, PDE7B, PDIK1L, PDK1, PER2, PIP4K2C, PLXNB2, PPARD, PPARGC1A, PPIP5K1, PRRT4, PSD, PWWP2A, RALGPS1, RARA,
RCAN2, RDH8, RELA, RETREG3, RHOC, RIMS2, RMND5A, RNF222, ROCK2, RORB, RP11-181C3.1, RP11-766F14.2, RPS15A, RTN4RL2, SEH1L, SENP1, SEPTIN11, SERTAD4, SFMBT2, SH2B3, SH3GL2, SIM1, SIN3A, SIRT1, SLC10A7,
SLC17A7, SLC35F1, SLC36A2, SLX4, SNCAIP, SNCB, SOX12, SOX4, SQSTM1, ST6GALNAC4, SULF2, SUV420H1, SYS1, SYT13, TBL1X, TBL1Y, TCF4, TEAD1, TET2, THAP11, THRB, TIPARP, TMEM198, TMEM37, TMOD2,
TMTC4, TNFSF4, TP53INP2, TRAM2, TUBB6, UIMC1, UPF2, USP10, USP47, VIM, VSTM2L, VWC2L, YPEL4, ZCCHC14, ZFAT, ZFP36L2, ZNF275, ZNF385A, ZNF444, ZNF74

Score from -0.4 to -0.2 (266):
ACVR2B, ADGRL1, ADGRL3, AEBP2, AFF3, AGO4, AHDC1, ANKRD13B, APH1A, APPBP2, ARGLU1, ARHGEF39, ARRB1, ATG9B, ATP11C, BAG1, BAZ2B, BHLHE40, BLTP3A, BTG1, C10orf54, C11orf57, C16orf47, C19orf25, CABLES2,
CALN1, CASP3, CBFA2T2, CCAR2, CCDC107, CCNE1, CCNYL1, CD2AP, CDK14, CDK8, CINP, CLMP, CLOCK, CREB1, CSGALNACT2, DACH1, DCX, DEK, DENND1A, DLG3, DLST, DST, DTX1, DTX4, DUSP16,
E2F3, EIF3J, ELF2, EMB, ENG, ENTPD1, EVC, FABP3, FAM107B, FBXO41, FBXO46, FKBP15, FLNB, FRMD4A, FSD1, GAB2, GALNTL6, GBA1, GLCCI1, GLTP, GNAI2, GPHN, GPR158, GPR3, GRID1,
GRIN2B, H2AFX, HAUS5, HIF1A, HMGA1, HMGXB4, HNRNPUL1, HOXA13, HRK, HS6ST3, HTRA2, IER5L, IP6K1, IPO8, JOSD1, KAT6B, KDM5A, KDM5C, KIAA0930, KIAA1217, KIF26A, KMT2C, KREMEN1, LCMT2, LENG8,
LEPROT, LGI4, LIMK1, LOC611401, LRATD1, LSM14A, LY6H, MACF1, MAML1, MAP2K7, MAPK10, MAPK6, MARCHF1, MARCKS, MARK2, MBTD1, MED26, MEGF11, MGAT5B, MICAL3, MIER2, MIER3, MIMS2, MINDY2, MLLT10,
MLLT6, MOCS1, MTCL2, MTUS2, NBEA, NBR1, NETO1, NEXMIF, NOP2, NOVA1, NPFFR1, NPTX1, NRG2, NTM, NUP188, PAN3, PAPPA, PAQR3, PCGF3, PCLO, PCMTD1, PDAP1, PDE3A, PDP1, PEG10,
PELI3, PHACTR4, PHF20, PHOX2B, PLD5, POPDC1, PPP6R3, PRPF40A, PRR3, PRSS46, PSME3, PSMF1, PTGFRN, PTK2, PTP4A1, PTPN11, PTPN4, PXK, RAB3GAP1, RAB3IL1, RASSF8, RB1CC1, RBBP4, RELCH, RELN,
RGMA, RHBDL3, RHOBTB2, RIBC1, RIMS4, RNF24, RNF38, RPRD1B, RPS6KA1, RPUSD1, RRM1, RSPO4, SCN1B, SCRN1, SCRT1, SEMA4C, SEZ6L2, SFSWAP, SFXN2, SGTA, SH3GL1, SHANK2, SLC20A1, SLC30A1, SLC38A1,
SLC6A17, SLC6A8, SLCO3A1, SMAP2, SMC6, SNAP25, SNX33, SOBP, SORBS2, SOX9, SPEG, SPRED1, SRRM4, SRSF6, ST3GAL2, ST3GAL6, ST6GALNAC5, ST8SIA3, STK26, STK4, SV2A, SYAP1, SYNGR3, TAF10, TCEAL3,
TCEAL5, TCF7L1, TERF2, THRAP3, THSD4, TMEM132C, TMEM189-UBE2V1, TMEM40, TOM1, TOM1L2, TRIM62, TRIP11, TRPC7, TULP4, UBE2Q1, UBE2V1, UNC5A, UNC5D, USP39, VAPB, VDAC2, VEZF1, VPS26A, VPS26B, WDR45B,
WEE1, WWC1, XRN1, YIPF5, ZBTB47, ZC3H7B, ZER1, ZFPM2, ZMIZ1, ZMYND11, ZNF282, ZNF292, ZNF609, ZNF746, ZNRD2, ZRANB1

Score weaker than -0.2, or not scored (216):
UBE2R2, PLXNA4, PPARGC1B, NINJ1, TLX1, NOVA2, GM2A, SMURF1, ACVR2A, CADM1, BPNT2, EXT1, PHF21A, KIF21B, SETD6, AKAP11, PODNL1, MON1B, DPY19L1, LYN, BACE2, GID4, ARFGEF3, STAG1, VPS53,
BYSL, TRPC5, STXBP6, TBC1D4, RUBCNL, ZEB2, AHCYL2, LMAN2L, ING1, RAVER1, ZNF148, HIPK3, SOCS6, CACNA1A, ADAMTSL3, AC005003.1, MSH6, LCOR, CALML4, NCOA1, MRAS, PTPMT1, ZNF584, GRHPR, TSR1,
SCN8A, ADAMTS5, GIT1, PSTPIP1, PROX1, SCYL2, ID3, MTF2, GAS7, CARHSP1, KPNA3, NEBL, AZGP1, ONECUT2, OSBP2, SNTB2, LOC100855887, CHD6, PATZ1, MLXIP, HOXD12, SLC23A2, SEMA6A, SLC39A9, FIGN,
MTCL3, HDAC4, CPEB4, C1orf27, RBM15B, PXMP4, LIMS1, PRDX6, TNIK, CACNA2D1, QSOX1, TNRC6B, BRPF3, FMNL3, TCF12, SMG1, PACS1, FOXD1, RNF126, RNF150, NIPBL, EBF1, SFMBT1, SESN3, ZNF784,
ZBTB44, TMEM178B, GRB7, TIMP4, PRP4K, ERP44, GABRB1, KCNH1, LIMCH1, ZBTB8A, ILDR2, PLCH2, SLF2, TSPAN31, ASXL2, LONRF3, C17orf85, PPM1A, UBP1, KCNK3, ASXL3, PHC1, CNOT6L, RSF1, RBM28,
GFRA1, SFRP1, STOX2, DNMT3A, EID1, RP11-315D16.2, GGCX, TRPS1, USP14, SNX30, ARFGEF2, RAB22A, ROBO1, KIF13A, PPIL2, GK5, SCAI, SACK1F, FRS2, MEX3A, SRGAP3, LHFPL4, JARID2, SOX5, TTLL12,
SLC25A26, AMER1, ARHGAP19-SLIT1, GINS2, TBL3, SOCS5, PMVK, SGSM2, VGLL3, SIM2, ATG7, PCNX, NFAT5, HIF1AN, CYB5R1, FOXE1, ERBB4, MSI1, ZBTB4, IQSEC2, YWHAH, TMEM181, MIEF2, REPIN1, CCNL2,
TENM4, ZBTB20, CTD-2207O23.12, MXD4, STXBP5, RUVBL1, NSUN3, BCKDK, ANKFY1, RIMS3, SATB1, CAMTA2, TENT4B, XPR1, CHERP, CDK19, BCL9L, ATG5, NFE2L3, GATAD2B, PLAGL2, YARS2, THRA, PDPK1, GMPPB,
EDC3, HOXD11, KAT6A, METTL21B, EBF2, C19orf66, EIF4EBP2, RLIM, PARP2, USP49, LNPEP, RIMKLA, CASTOR2, AAK1, MCTP1, SZT2
